MapMan bin: Amino acid metabolism > degradation > branched-chain amino acid > 3-hydroxyisobutyryl-CoA hydrolase (CHY)
Species: Phyllostachys edulis
Database: MapMan bin assignment (PLAZA 5.0)
Identifier: 4.2.7.4
Parent bin: Amino acid metabolism > degradation > branched-chain amino acid

Genes assigned to this bin (3):
- PH02Gene02951
- PH02Gene01636
- PH02Gene33948
